EMBL GEMs Tessaracoccus oleiagri CGMCC 1 9159: Folate Metabolism
Organism: Tessaracoccus oleiagri CGMCC 1 9159
13 reactions and 11 genes.
The model file names no subsystems; reactions are grouped by the subsystem or pathway that their identifiers have in BiGG, VMH, KEGG or MetaCyc, so a group may be only a fragment of its pathway.

- Glycolaldehyde + H2O + Nicotinamide adenine dinucleotide -> Glycolate + 2 H+ + Nicotinamide adenine dinucleotide - reduced in the cytosol. Glycolaldehyde dehydrogenase (EC 1.2.1.21), no gene assigned.
- ATP + 2 Amino 4 hydroxy 6 hydroxymethyl 7 8 dihydropteridine -> AMP + H+ + 2 Amino 4 hydroxy 6 hydroxymethyl 7 8 dihydropteridine diphosphate in the cytosol. 2-amino-4-hydroxy-6-hydroxymethyldihydropteridine diphosphokinase, encoded by WP_093253467.1.
- 4-Aminobenzoate + 2 Amino 4 hydroxy 6 hydroxymethyl 7 8 dihydropteridine diphosphate -> Dihydropteroate + Diphosphate in the cytosol. Dihydropteroate synthase (EC 2.5.1.15), encoded by WP_093247887.1 or WP_093253728.1.
- 5,10-Methylenetetrahydrofolate + Nicotinamide adenine dinucleotide phosphate <-> 5,10-Methenyltetrahydrofolate + Nicotinamide adenine dinucleotide phosphate - reduced in the cytosol. Methylenetetrahydrofolate dehydrogenase (NADP) (EC 1.5.1.5), encoded by WP_093250156.1.
- H2O + 5,10-Methenyltetrahydrofolate <-> 10-Formyltetrahydrofolate + H+ in the cytosol. Methenyltetrahydrofolate cyclohydrolase (EC 3.5.4.9), encoded by WP_093249546.1 or WP_093250156.1.
- 10-Formyltetrahydrofolate + H2O -> Formate + H+ + 5,6,7,8-Tetrahydrofolate in the cytosol. Formyltetrahydrofolate deformylase (EC 3.5.1.10), encoded by WP_093250142.1.
- ATP + Formate + 5,6,7,8-Tetrahydrofolate -> 10-Formyltetrahydrofolate + ADP + Phosphate in the cytosol. Formate-tetrahydrofolate ligase (EC 6.3.4.3), encoded by WP_093249546.1.
- H2O + 5,10-Methenyltetrahydrofolate -> 5-Formyltetrahydrofolate + H+ in the cytosol. Tetrahydrofolate aminomethyltransferase (EC 2.1.2.10), encoded by WP_093249361.1.
- 5-Formyltetrahydrofolate + ATP -> ADP + 5,10-Methenyltetrahydrofolate + Phosphate in the cytosol. 5 formethyltetrahydrofolate cyclo ligase (EC 6.3.3.2), encoded by WP_093250835.1.
- 5,10-Methylenetetrahydrofolate + Nicotinamide adenine dinucleotide -> 5,10-Methenyltetrahydrofolate + Nicotinamide adenine dinucleotide - reduced in the cytosol. Methylenetetrahydrofolate dehydrogenase  NAD (EC 1.5.1.15), encoded by WP_093248221.1 or WP_093250156.1.
- 2 H+ + 5,10-Methylenetetrahydrofolate + Nicotinamide adenine dinucleotide phosphate - reduced -> 5-Methyltetrahydrofolate + Nicotinamide adenine dinucleotide phosphate in the cytosol. 5 10 methylenetetrahydrofolatereductase  NADPH (EC 1.5.1.20), encoded by WP_093251897.1.
- 7,8-Dihydrofolate + Nicotinamide adenine dinucleotide phosphate <-> Nicotinamide adenine dinucleotide phosphate - reduced + Folate in the cytosol. Dihydrofolate reductase, encoded by WP_093250760.1.
- Nicotinamide adenine dinucleotide phosphate - reduced + Folate -> 7,8-Dihydrofolate + Nicotinamide adenine dinucleotide phosphate in the cytosol. Folate reductase (EC 1.5.1.3), encoded by WP_093250760.1.